# Xylene degradation - Methylocella silvestris
KEGG pathway msl00622
Organism: Methylocella silvestris (Prokaryotes > Bacteria > Alphaproteobacteria > Methylocella)
The steps and any description are KEGG's general ones. This genome's genes are matched to them by orthology.
Class: Metabolism > Xenobiotics biodegradation and metabolism

## Reactions
- 4-Methylbenzyl alcohol => p-Tolualdehyde. 4-Methylbenzyl alcohol + NAD+ <=> p-Tolualdehyde + NADH + H+ (R05282, EC 1.1.1.90). Catalysed by aryl-alcohol dehydrogenase: Msil_3430.
- 2-Methylbenzyl alcohol => 2-Methylbenzaldehyde. 2-Methylbenzyl alcohol + NAD+ <=> 2-Methylbenzaldehyde + NADH + H+ (R05348, EC 1.1.1.90). Catalysed by aryl-alcohol dehydrogenase: Msil_3430.
- 3-Methylbenzyl alcohol => 3-Methylbenzaldehyde. 3-Methylbenzyl alcohol + NAD+ <=> 3-Methylbenzaldehyde + NADH + H+ (R05347, EC 1.1.1.90). Catalysed by aryl-alcohol dehydrogenase: Msil_3430.
- 2-Hydroxy-2,4-pentadienoate => 4-Hydroxy-2-oxopentanoate. 2-Hydroxy-2,4-pentadienoate + H2O <=> 4-Hydroxy-2-oxopentanoate (R02601, EC 4.2.1.80). Catalysed by 2-keto-4-pentenoate hydratase: Msil_1477, Msil_3399.
- 4-Hydroxy-2-oxopentanoate => Pyruvate + Acetaldehyde. Acetaldehyde + Pyruvate <=> 4-Hydroxy-2-oxopentanoate (R00750, EC 4.1.3.39). Catalysed by 4-hydroxy 2-oxovalerate aldolase: Msil_1479.
- Acetaldehyde <=> Acetyl-CoA. Acetaldehyde + CoA + NAD+ <=> Acetyl-CoA + NADH + H+ (R00228, EC 1.2.1.10). Catalysed by acetaldehyde dehydrogenase: Msil_1478.
- 4-Methylcatechol => 2-Hydroxy-5-methyl-cis,cis-muconic semialdehyde. 4-Methylcatechol + Oxygen <=> 2-Hydroxy-5-methyl-cis,cis-muconic semialdehyde (R05295, EC 1.13.11.2). Catalysed by catechol 2,3-dioxygenase: Msil_1474.
- 2-Hydroxy-5-methyl-cis,cis-muconic semialdehyde => 2-Hydroxy-5-methyl-cis,cis-muconate. 2-Hydroxy-5-methyl-cis,cis-muconic semialdehyde + NAD+ + H2O <=> 2-Hydroxy-5-methyl-cis,cis-muconate + NADH + H+ (R05353, EC 1.2.1.85). Catalysed by aminomuconate-semialdehyde/2-hydroxymuconate-6-semialdehyde dehydrogenase: Msil_1476.
- 2-Hydroxy-5-methyl-cis,cis-muconate <=> 2-Oxo-5-methyl-cis-muconate (R05389, EC 5.3.2.6). Catalysed by 4-oxalocrotonate tautomerase: Msil_1419, Msil_1481.
- 2-Oxo-5-methyl-cis-muconate => 2-Hydroxy-cis-hex-2,4-dienoate. 2-Oxo-5-methyl-cis-muconate <=> 2-Hydroxy-cis-hex-2,4-dienoate + CO2 (R05374, EC 4.1.1.77). Catalysed by 2-oxo-3-hexenedioate decarboxylase: Msil_1480.
- 2,3-Dihydroxytoluene => 2-Hydroxy-6-keto-2,4-heptadienoate. 2,3-Dihydroxytoluene + Oxygen <=> 2-Hydroxy-6-keto-2,4-heptadienoate (R04089, EC 1.13.11.2). Catalysed by catechol 2,3-dioxygenase: Msil_1474.

## Modules complete in this genome
- Catechol meta-cleavage, catechol => acetyl-CoA / 4-methylcatechol => propanoyl-CoA (M00569)
